Ligand: nptx1l
Organism: Danio rerio

Receptors in cell-cell communication lists:
- gria4a: listed by ConnectomeDB2025; inferred from the human pair; PMID 17610819